NAD(+) biosynthesis in Drosophila yakuba

Class: Cofactor biosynthesis. Proteins placed by automatic annotation (unreviewed entries).

Sub-pathway: nicotinate D-ribonucleotide from nicotinate
Step 1 of 1: nicotinate phosphoribosyltransferase (EC 6.3.4.21). Genes: Dyak\GE14765 (Dyak_GE14765, B4NYI1)
  5-phospho-alpha-D-ribose 1-diphosphate + nicotinate + ATP + H2O = nicotinate beta-D-ribonucleotide + ADP + phosphate + diphosphate [RHEA:36163]

Sub-pathway: deamido-NAD(+) from nicotinate D-ribonucleotide
Step 1 of 1: nicotinate-nucleotide adenylyltransferase (EC 2.7.7.18); nicotinamide-nucleotide adenylyltransferase (EC 2.7.7.1). Genes: Dyak\GE23535 (Dyak_GE23535, B4PV08)
  nicotinate beta-D-ribonucleotide + ATP + H(+) = deamido-NAD(+) + diphosphate [RHEA:22860]
  beta-nicotinamide D-ribonucleotide + ATP + H(+) = diphosphate + NAD(+) [RHEA:21360]

Sub-pathway: NAD(+) from deamido-NAD(+) (L-Gln route)
Step 1 of 1: NAD(+) synthase (glutamine-hydrolyzing) (EC 6.3.5.1). Genes: Dyak\GE16145 (Dyak_GE16145, B4Q2E8)
  deamido-NAD(+) + L-glutamine + ATP + H2O = L-glutamate + AMP + diphosphate + NAD(+) + H(+) [RHEA:24384]

Sub-pathway: quinolinate from L-kynurenine
Step 1 of 3: kynurenine 3-monooxygenase (EC 1.14.13.9). Genes: Dyak\GE23640 (Dyak_GE23640, B4P233)
  L-kynurenine + NADPH + O2 + H(+) = 3-hydroxy-L-kynurenine + NADP(+) + H2O [RHEA:20545]
